# Adherens junction - Strigops habroptila (Kakapo)
KEGG pathway shab04520
Organism: Strigops habroptila (Kakapo) (Eukaryotes > Animals > Birds > Psittaciformes)
Derived from the reference map by orthology, which does not show that the pathway is active here.
Class: Cellular Processes > Cellular community - eukaryotes

Interactions and regulation (reference wiring, genes placed by orthology)
- NECTIN3/NECTIN4/115616340 [NECTIN1] binds NECTIN3/NECTIN4/115616340 [NECTIN1].
- NECTIN3/NECTIN4/115616340 [NECTIN1] activates PARD3.
- NECTIN3/NECTIN4/115616340 [NECTIN1] acts indirectly on SRC.
- SRC activates FARP2 by phosphorylation.
- SRC acts indirectly on RAC1/RAC2/RAC3.
- FARP2 activates CDC42.
- CDC42 activates WASL, WAS and IQGAP1.
- CDC42 acts indirectly on RAC1/RAC2/RAC3.
- WASL activates ACTB/ACTG1/115612443 [ACTB_G1].
- ACTB/ACTG1/115612443 [ACTB_G1] binds ACTN4/ACTN1, VCL, TJP1 and CTNNA3/CTNNA2/CTNNA1.
- ACTN4/ACTN1 binds LMO7 and SSX2IP.
- LMO7 binds AFDN.
- AFDN binds NECTIN3/NECTIN4/115616340 [NECTIN1].
- AFDN activates ACTB/ACTG1/115612443 [ACTB_G1].
- SSX2IP binds AFDN.
- CTNNA3/CTNNA2/CTNNA1 binds ACTN4/ACTN1, VCL and CTNNB1.
- VCL binds SORBS1.
- SORBS1 binds AFDN.
- WAS activates ACTB/ACTG1/115612443 [ACTB_G1].
- IQGAP1 activates ACTB/ACTG1/115612443 [ACTB_G1].
- RAC1/RAC2/RAC3 activates IQGAP1 and the complex of WASF2 group (WASF2, WASF1, WASF3, 115612690 [WASF3]) + BAIAP2.
- The complex of WASF2 group + BAIAP2 activates ACTB/ACTG1/115612443 [ACTB_G1].
- CTNND1 activates RAC1 group (RAC1, CDC42, RAC2, RAC3).
- RAC1 group inhibits IQGAP1.
- ACP1 activates CTNNB1 by dephosphorylation.
- PTPRM activates CTNNB1 and CTNND1 by dephosphorylation.
- 115619277 [CDH1] binds 115619277 [CDH1] and CTNNB1.
- CSNK2A2/CSNK2A1/115602963 [CSNK2A] activates CTNNB1 by phosphorylation.
- RHOA activates ACTB/ACTG1/115612443 [ACTB_G1].
- PTPRB activates CTNNB1 by dephosphorylation.
- PTPRF activates CTNNB1 by dephosphorylation.
- PTPN1 activates CTNNB1 by dephosphorylation.
- PTPN6 activates CTNND1 by dephosphorylation.
- PTPRJ activates CTNND1 by dephosphorylation.
- CTNND1 inhibits RHOA.
- TCF7 group (TCF7, TCF7L1, TCF7L2, LEF1) binds CTNNB1.
- IGF1R inhibits CTNNB1 by phosphorylation.
- CTNNB1 activates CTNNB1.
- 115619277 [CDH1] dissociates from 115619277 [CDH1] and CTNNB1.
- IQGAP1 inhibits CTNNB1.
- SRC inhibits CTNNB1 by phosphorylation.
- YES1 inhibits CTNND1 by phosphorylation.
- YES1 activates FYN/FGR and FER by phosphorylation.
- FER inhibits CTNNB1 and CTNND1 by phosphorylation.
- FYN/FGR inhibits CTNNB1 and CTNND1 by phosphorylation.
- CTNNA3/CTNNA2/CTNNA1 dissociates from CTNNB1 and ACTB/ACTG1/115612443 [ACTB_G1].
- CTNNA3/CTNNA2/CTNNA1 binds TJP1 and AFDN.
- ACTB/ACTG1/115612443 [ACTB_G1] binds AFDN.
- CDH5/115619244 [CDH5] binds CDH5/115619244 [CDH5].
- CDH5/115619244 [CDH5] binds CTNNB1.
- CTNNB1 binds CCM2.
- CCM2 binds PDCD10 and SMURF1/SMURF2.
- SMURF1/SMURF2 inhibits RHOA by ubiquitination.
- RHOA activates ROCK1/ROCK2.
- ROCK1/ROCK2 activates MYL2 group (MYL2, MYL9, MYL10, 115612260 [MYL12], 115612266 [MYL12], 115603061 [MYLPF]) by phosphorylation.
- MET inhibits CTNND1 and CTNNB1 by phosphorylation.
- EGFR/ERBB2 inhibits CTNND1 and CTNNB1 by phosphorylation.
- EGFR/ERBB2 acts indirectly on MAPK1.
- MAPK1 acts indirectly on SNAI2.
- FGFR1 acts indirectly on SNAI1.
- TGFBR2/TGFBR1/115608202 [TGFBR2] acts indirectly on SNAI1 and SMAD3.
- HEG1 binds KRIT1.
- KRIT1 binds CCM2 and RAP1A/RAP1B.
- RAP1A/RAP1B binds RADIL.
- ARHGAP29 inhibits RHOA.
- MAP3K7 activates NLK by phosphorylation.

Genes
- CTNNB1 (115619830): catenin beta-1 [K02105]
- TCF7 (115615905): transcription factor 7 isoform X1 [K02620]
- CSNK2A2 (115600556): casein kinase II subunit alpha' [K03097; EC 2.7.11.1]
- 115602963: casein kinase II subunit alpha-like [K03097; EC 2.7.11.1]
- CSNK2A1 (115615201): casein kinase II subunit alpha [K03097; EC 2.7.11.1]
- PARD3 (115610111): partitioning defective protein 3 [K04237]
- RAP1A (115602460): Ras-related protein Rap-1A [K04353]
- EGFR (115604109): epidermal growth factor receptor [K04361; EC 2.7.10.1]
- FGFR1 (115618404): fibroblast growth factor receptor 1 isoform X1 [K04362; EC 2.7.10.1]
- MAPK1 (115614282): mitogen-activated protein kinase 1 [K04371; EC 2.7.11.24]
- 115608202: TGF-beta receptor type-2-like [K04388; EC 2.7.11.30]
- TGFBR2 (115613871): TGF-beta receptor type-2 isoform X1 [K04388; EC 2.7.11.30]
- RAC1 (115607090): ras-related C3 botulinum toxin substrate 1 isoform X1 [K04392]
- CDC42 (115617517): cell division control protein 42 homolog isoform X1 [K04393]
- MAP3K7 (115609308): mitogen-activated protein kinase kinase kinase 7 isoform X1 [K04427; EC 2.7.11.25]
- NLK (115602034): serine\/threonine-protein kinase NLK isoform X1 [K04468; EC 2.7.11.24]
- TCF7L1 (115618453): transcription factor 7-like 1 [K04490]
- TCF7L2 (115607965): transcription factor 7-like 2 isoform X1 [K04491]
- LEF1 (115610292): lymphoid enhancer-binding factor 1 isoform X1 [K04492]
- EP300 (115605946): histone acetyltransferase p300 isoform X1 [K04498; EC 2.3.1.48]
- CREBBP (115607485): CREB-binding protein isoform X1 [K04498; EC 2.3.1.48]
- RHOA (115614455): transforming protein RhoA [K04513]
- ROCK1 (115618695): rho-associated protein kinase 1 isoform X1 [K04514; EC 2.7.11.39]
- INSR (115618288): insulin receptor isoform X1 [K04527; EC 2.7.10.1]
- TGFBR1 (115607974): TGF-beta receptor type-1 isoform X1 [K04674; EC 2.7.11.30]
- SMURF1 (115606804): E3 ubiquitin-protein ligase SMURF1 isoform X1 [K04678; EC 2.3.2.26]
- SMURF2 (115616720): E3 ubiquitin-protein ligase SMURF2 isoform X1 [K04678; EC 2.3.2.26]
- ERBB2 (115617626): receptor tyrosine-protein kinase erbB-2 isoform X1 [K05083; EC 2.7.10.1]
- IGF1R (115612454): insulin-like growth factor 1 receptor isoform X1 [K05087; EC 2.7.10.1]
- MET (115604873): hepatocyte growth factor receptor isoform X1 [K05099; EC 2.7.10.1]
- BAIAP2 (115616669): BAI1-associated protein 2 [K05627]
- 115619277: LOW QUALITY PROTEIN: cadherin-1-like [K05689]
- CTNND1 (115607103): catenin (cadherin-associated protein), delta 1 [K05690]
- CTNNA3 (115608349): catenin alpha [K05691]
- CTNNA2 (115610355): catenin alpha [K05691]
- CTNNA1 (115616104): catenin alpha [K05691]
- ACTB (115606888): actin, cytoplasmic 1 [K05692]
- 115612443: actin, cytoplasmic type 5 [K05692]
- ACTG1 (115616751): actin, cytoplasmic 2 [K05692]
- PTPRM (115604388): receptor-type tyrosine-protein phosphatase mu [K05693; EC 3.1.3.48]
- PTPRB (115605503): receptor-type tyrosine-protein phosphatase beta [K05694; EC 3.1.3.48]
- PTPRF (115611240): receptor-type tyrosine-protein phosphatase F [K05695; EC 3.1.3.48]
- PTPN1 (115615121): tyrosine-protein phosphatase non-receptor type 1 [K05696; EC 3.1.3.48]
- PTPN6 (115601596): tyrosine-protein phosphatase non-receptor type 6 [K05697; EC 3.1.3.48]
- PTPRJ (115606585): receptor-type tyrosine-protein phosphatase eta [K05698; EC 3.1.3.48]
- ACTN4 (115603328): alpha-actinin-4 isoform X1 [K05699]
- ACTN1 (115606838): alpha-actinin-1 isoform X1 [K05699]
- VCL (115609134): vinculin isoform X1 [K05700]
- TJP1 (115612992): tight junction protein 1 [K05701]
- AFDN (115613626): afadin [K05702]
- FYN (115609359): tyrosine-protein kinase Fyn isoform X1 [K05703; EC 2.7.10.2]
- FGR (115615745): tyrosine-protein kinase Fgr isoform X1 [K05703; EC 2.7.10.2]
- SRC (115615139): proto-oncogene tyrosine-protein kinase Src isoform X1 [K05704; EC 2.7.10.2]
- YES1 (115611280): tyrosine-protein kinase Yes [K05705; EC 2.7.10.2]
- SNAI2 (115615848): zinc finger protein SNAI2 [K05706]
- SNAI1 (115615352): zinc finger protein SNAI1 [K05707]
- WAS (115602831): Wiskott-Aldrich syndrome protein [K05747]
- WASF2 (115615750): WAS protein family, member 2 [K05748]
- WASF1 (115609760): WAS protein family, member 1 [K05753]
- 115616340: poliovirus receptor-related protein 1 [K06081]
- FARP2 (115611229): FERM, RhoGEF and pleckstrin domain protein 2 [K06082]
- WASF3 (115604326): wiskott-Aldrich syndrome protein family member 3 isoform X1 [K06083]
- 115612690: wiskott-Aldrich syndrome protein family member 3-like [K06083]
- LMO7 (115604002): F-box protein 20 [K06084]
- SSX2IP (115611800): afadin- and alpha-actinin-binding protein [K06085]
- SORBS1 (115608820): sorbin and SH3 domain containing protein 1 [K06086]
- CDH5 (115601398): cadherin 5, type 2, VE-cadherin [K06533]
- 115619244: cadherin 5, type 2, VE-cadherin [K06533]
- NECTIN3 (115601544): poliovirus receptor-related protein 3 [K06592]
- NECTIN4 (115602530): poliovirus receptor-related 4 [K06593]
- RAP1B (115605366): ras-related protein Rap-1b [K07836]
- RAC2 (115605109): Ras-related C3 botulinum toxin substrate 2 [K07860]
- RAC3 (115616605): Ras-related C3 botulinum toxin substrate 3 [K07861]
- FER (115619387): tyrosine-protein kinase Fer isoform X1 [K08889; EC 2.7.10.2]
- MYL2 (115614657): LOW QUALITY PROTEIN: myosin regulatory light chain 2, ventricular/cardiac muscle isoform [K10351]
- MYL9 (115615234): myosin regulatory light polypeptide 9 [K12755]
- MYL10 (115602058): myosin regulatory light chain 10 isoform X1 [K12756]
- 115612260: myosin regulatory light chain 2, smooth muscle minor isoform isoform X1 [K12757]
- 115612266: myosin regulatory light chain 2, smooth muscle minor isoform [K12757]
- 115603061: myosin regulatory light chain 2, skeletal muscle isoform [K12758]
- ACP1 (115609357): low molecular weight phosphotyrosine protein phosphatase [K14394; EC 3.1.3.2, 3.1.3.48]
- IQGAP1 (115612920): ras GTPase-activating-like protein IQGAP1 isoform X1 [K16848]
- ROCK2 (115609284): rho-associated protein kinase 2 isoform X1 [K17388; EC 2.7.11.39]
- KRIT1 (115613372): Krev interaction trapped protein 1 [K17705]
- PDCD10 (115611122): programmed cell death protein 10 [K18269]
- ARHGAP29 (115612261): Rho GTPase-activating protein 29 [K20644]
- SMAD3 (115612729): mothers against decapentaplegic homolog 3 [K23605]
- WASL (115605140): neural Wiskott-Aldrich syndrome protein isoform X1 [K23612]
- HEG1 (115608862): protein HEG [K24472]
- CCM2 (115610980): cerebral cavernous malformations 2 [K26416]
- RADIL (115606881): Ras-associating and dilute domain-containing protein [K26418]
